Cationic antimicrobial peptide (CAMP) resistance - Orrella dioscoreae
KEGG pathway odi01503
Organism: Orrella dioscoreae (Prokaryotes > Bacteria > Betaproteobacteria > Orrella)
Genes are placed on KEGG's reference pathway by orthology. The organism may not use every step.
Class: Human Diseases > Drug resistance: antimicrobial

Cationic antimicrobial peptides (CAMPs) play an important role in host defense against microbial infection and are key components of the innate immune response. These are found among all classes of life ranging from prokaryotes to humans. In addition to the natural peptides, thousands of synthetic variants have been produced. CAMPs weaken the integrity of the bacterial inner and outer membranes and subsequently kill bacterial cells. On the other hand, bacteria have developed a number of mechanisms against CAMPs. These resistance mechanisms include decreased affinity to CAMPs by substitution of anionic cell surface constituents with cationic molecules; biosynthesis and crosslinking of cell envelope components; external trapping mechanisms that bind or neutralize the CAMPs by direct secretion of proteins, or the release of CAMPs binding molecules from the host cell surface; membrane efflux pumps; and production of peptidases.

Interactions and regulation (reference wiring, genes placed by orthology)
- ODI_R2046 [cpxR] induces expression of ODI_R3239 [amiABC], ODI_R1433 [degP] and ODI_R0220 [dsbA].
- ODI_R2199 [lpxA] activates KDO2-lipid A.

Genes
- ODI_R2199: UDP-N-acetylglucosamine acyltransferase [K00677; EC 2.3.1.129]
- ODI_R3239: N-acetylmuramoyl-L-alanine amidase [K01448; EC 3.5.1.28]
- ODI_R0220: protein dithiol oxidoreductase (disulfide-forming) [K03673; EC 1.8.4.15]
- ODI_R1433: serine protease Do [K04771; EC 3.4.21.107]
- ODI_R2046: two-component system, OmpR family, response regulator CpxR [K07662]
- ODI_R0570: Type I secretion outer membrane protein, TolC precursor [K12340]
- ODI_R2313: lipid IVA palmitoyltransferase [K12973; EC 2.3.1.251]
